# Protein homeostasis > autophagy > nucleation complexes > regulatory component VPS30/ATG6

Organism: Allium sativum
Source: MapMan bin assignment (PLAZA 5.0)

Genes assigned to this bin (1):
- Asa8G02720

Identifier: 19.3.2.2
Parent bin: Protein homeostasis > autophagy > nucleation complexes
